MapMan bin: Lipid metabolism > fatty acid synthesis
Species: Ostreococcus lucimarinus
Database: MapMan bin assignment (Mercator4 X4, Ensembl Plants 39)
Identifier: 5.1
Parent bin: Lipid metabolism
Child terms with annotated genes: Lipid metabolism > fatty acid synthesis > citrate shuttle (6); Lipid metabolism > fatty acid synthesis > phosphoenolpyruvate translocator (2); Lipid metabolism > fatty acid synthesis > acetyl-CoA generation (4); Lipid metabolism > fatty acid synthesis > acetyl-CoA carboxylation (2); Lipid metabolism > fatty acid synthesis > plastidial Type II fatty acid synthase (ptFAS) system (6); Lipid metabolism > fatty acid synthesis > mitochondrial Type II fatty acid synthase (mtFAS) system (7); Lipid metabolism > fatty acid synthesis > stearoyl-ACP desaturase (1); Lipid metabolism > fatty acid synthesis > fatty acid desaturation and elongation (7)

Lipid metabolism > fatty acid synthesis > citrate shuttle (6):
- OSTLU_39013 (hypothetical protein)
- OSTLU_39972 (predicted protein)
- OSTLU_87414 (hypothetical protein)
- OSTLU_12474 (hypothetical protein)
- OSTLU_41212 (hypothetical protein)
- OSTLU_25107 (MC family transporter: dicarboxylate/tricarboxylate)

Lipid metabolism > fatty acid synthesis > phosphoenolpyruvate translocator (2):
OSTLU_49715, OSTLU_4751

Lipid metabolism > fatty acid synthesis > acetyl-CoA generation (4):
OSTLU_15203, OSTLU_2905, OSTLU_14601, OSTLU_44757

Lipid metabolism > fatty acid synthesis > acetyl-CoA carboxylation (2):
OSTLU_11 OSTLU_44400

Lipid metabolism > fatty acid synthesis > plastidial Type II fatty acid synthase (ptFAS) system (6):
OSTLU_35878, OSTLU_26769, OSTLU_12372, OSTLU_12103, OSTLU_89176, OSTLU_32790

Lipid metabolism > fatty acid synthesis > mitochondrial Type II fatty acid synthase (mtFAS) system (7):
OSTLU_27147, OSTLU_42161, OSTLU_16833, OSTLU_29849, OSTLU_17312, OSTLU_29762, OSTLU_42236

Lipid metabolism > fatty acid synthesis > stearoyl-ACP desaturase (1):
- OSTLU_15111 (hypothetical protein)

Lipid metabolism > fatty acid synthesis > fatty acid desaturation and elongation (7):
OSTLU_13214, OSTLU_18582, OSTLU_24150, OSTLU_29682, OSTLU_35130, OSTLU_49170, OSTLU_51664
